Organism: Frieseomelitta varia. Proteins placed by automatic annotation (unreviewed entries).

Member: adrenodoxin-NADP(+) reductase (EC 1.18.1.6). Genes: E2986_09173 (A0A833W8V5)
  2 reduced [adrenodoxin] + NADP(+) + H(+) = 2 oxidized [adrenodoxin] + NADPH [RHEA:42312]

Pathway: cholesterol metabolism (steroid metabolism) in Frieseomelitta varia.
